Organism: Marinobacter subterrani. Proteins placed by automatic annotation (unreviewed entries).

Sub-pathway: (R)-lactate from methylglyoxal
Step 2 of 2: hydroxyacylglutathione hydrolase (EC 3.1.2.6). Genes: gloB (Msub_10696, A0A0J7J9D5)
  an S-(2-hydroxyacyl)glutathione + H2O = a 2-hydroxy carboxylate + glutathione + H(+) [RHEA:21864]

Not placed at a step:
Other members. Genes: Msub_12270 (A0A0J7JE49)

Pathway: methylglyoxal degradation (secondary metabolite metabolism) in Marinobacter subterrani.
